Phosphatidylethanolamine biosynthesis in Hyalomma excavatum

Class: Phospholipid metabolism. Proteins placed by automatic annotation (unreviewed entries).

Other members. Genes: A0A131XBW6
